MAPK signaling pathway - yeast - Fomitiporia mediterranea
KEGG pathway fme04011
Organism: Fomitiporia mediterranea (Eukaryotes > Fungi > Basidiomycetes > Agaricomycetes)
Derived from the reference map by orthology, which does not show that the pathway is active here.
Class: Environmental Information Processing > Signal transduction

The S. cerevisiae genome encodes multiple MAP kinase orthologs. One (Fus3) mediates cellular response to peptide pheromones. Another (Kss1) permits adjustment to nutrient limiting conditions. A third (Hog1) is necessary for survival under hyperosmotic conditions. A fourth (Slt2/Mpk1) is required for repair of injuries to the cell wall. As in mammalian cells, these pathways consist of a conserved module in which three kinases phosphorylate each other in sequence. The MAPK is phosphorylated by the MAPK/ERK kinase (MAPKK/MEK), which is itself phosphorylated by a MEK kinase (MAPKKK/MEKK).

Interactions and regulation (reference wiring, genes placed by orthology):
Key: -> activation, -| inhibition, => induced expression, =| repressed expression, --- binding, -+- dissociation, ..> indirect effect, -/- lost interaction, ... state change.
FOMMEDRAFT_76470 [CSNK1]/FOMMEDRAFT_87207 [CSNK1] -| FOMMEDRAFT_38579 [STE3]/FOMMEDRAFT_39273 [STE3] (phosphorylation)
FOMMEDRAFT_38579 [STE3]/FOMMEDRAFT_39273 [STE3] -> FOMMEDRAFT_107454 [GPA1]/FOMMEDRAFT_119871 [GPA1]/FOMMEDRAFT_17049 [GPA1]
FOMMEDRAFT_107454 [GPA1]/FOMMEDRAFT_119871 [GPA1]/FOMMEDRAFT_17049 [GPA1] -+- the complex of FOMMEDRAFT_17939 [GNG]/FOMMEDRAFT_77604 [GNG] + FOMMEDRAFT_105854 [GNB1]
the complex of FOMMEDRAFT_17939 [GNG]/FOMMEDRAFT_77604 [GNG] + FOMMEDRAFT_105854 [GNB1] -> FOMMEDRAFT_120318 [CLA4]/FOMMEDRAFT_80323 [CLA4]
FOMMEDRAFT_117411 [NEDD4] -| FOMMEDRAFT_38579 [STE3]/FOMMEDRAFT_39273 [STE3] (ubiquitination)
FOMMEDRAFT_89180 [SST2] -| FOMMEDRAFT_107454 [GPA1]/FOMMEDRAFT_119871 [GPA1]/FOMMEDRAFT_17049 [GPA1]
FOMMEDRAFT_84944 [RGA1_2] -| FOMMEDRAFT_26993 [CDC42]
FOMMEDRAFT_26993 [CDC42] -> FOMMEDRAFT_120318 [CLA4]/FOMMEDRAFT_80323 [CLA4]; FOMMEDRAFT_87486 [BNI1]
FOMMEDRAFT_89426 [BEM1] --- FOMMEDRAFT_26993 [CDC42]; FOMMEDRAFT_120318 [CLA4]/FOMMEDRAFT_80323 [CLA4]; FOMMEDRAFT_20220 [CDC24]
FOMMEDRAFT_20220 [CDC24] -> FOMMEDRAFT_26993 [CDC42]
FOMMEDRAFT_101010 [STE50]/FOMMEDRAFT_171383 [STE50] --- FOMMEDRAFT_157522 [STE11]
FOMMEDRAFT_157522 [STE11] -> FOMMEDRAFT_24125 [STE7] (phosphorylation)
FOMMEDRAFT_24125 [STE7] -> FOMMEDRAFT_155293 [ERK]/FOMMEDRAFT_23812 [ERK]/FOMMEDRAFT_23813 [ERK] (phosphorylation)
FOMMEDRAFT_155293 [ERK]/FOMMEDRAFT_23812 [ERK]/FOMMEDRAFT_23813 [ERK] -> FOMMEDRAFT_87486 [BNI1]; FOMMEDRAFT_105229 [STE12] (phosphorylation)
FOMMEDRAFT_105229 [STE12] --- FOMMEDRAFT_97316 [MCM1]
FOMMEDRAFT_28158 [PTP2_3] -| FOMMEDRAFT_155293 [ERK]/FOMMEDRAFT_23812 [ERK]/FOMMEDRAFT_23813 [ERK] (dephosphorylation)
FOMMEDRAFT_146129 [MSG5] -| FOMMEDRAFT_155293 [ERK]/FOMMEDRAFT_23812 [ERK]/FOMMEDRAFT_23813 [ERK] (dephosphorylation)
FOMMEDRAFT_123385 [PDPK1] -> FOMMEDRAFT_171362 [PRKCA] (phosphorylation)
FOMMEDRAFT_28158 [PTP2_3] -| FOMMEDRAFT_164780 [MAPK7] (dephosphorylation)
FOMMEDRAFT_164780 [MAPK7] -> FOMMEDRAFT_24985 [PAF1]
FOMMEDRAFT_164780 [MAPK7] -| FOMMEDRAFT_145381 [MIH1] (indirect effect)
FOMMEDRAFT_145381 [MIH1] -> the complex of FOMMEDRAFT_170797 [CDC28] + FOMMEDRAFT_138869 [CLB2]/FOMMEDRAFT_75761 [CLB2] (dephosphorylation)
FOMMEDRAFT_24985 [PAF1] => FOMMEDRAFT_79513 [1,3-beta-glucan synthase]/FOMMEDRAFT_86578 [1,3-beta-glucan synthase]
FOMMEDRAFT_146129 [MSG5] -| FOMMEDRAFT_164780 [MAPK7] (dephosphorylation)
FOMMEDRAFT_17102 [ROM1_2]/FOMMEDRAFT_71746 [ROM1_2]/FOMMEDRAFT_73879 [ROM1_2] -> FOMMEDRAFT_96248 [RHOA]
FOMMEDRAFT_96248 [RHOA] -> FOMMEDRAFT_171362 [PRKCA]; FOMMEDRAFT_87486 [BNI1]
FOMMEDRAFT_118141 [BEM2] -| FOMMEDRAFT_96248 [RHOA]
FOMMEDRAFT_117921 [SAC7] -| FOMMEDRAFT_96248 [RHOA]
FOMMEDRAFT_138038 [SPA2] -> FOMMEDRAFT_86379 [MKK1_2]; FOMMEDRAFT_164780 [MAPK7]
FOMMEDRAFT_86379 [MKK1_2] -> FOMMEDRAFT_164780 [MAPK7] (phosphorylation)
FOMMEDRAFT_23494 [SHO1] -> FOMMEDRAFT_26993 [CDC42]
FOMMEDRAFT_23494 [SHO1] --- FOMMEDRAFT_157522 [STE11]; FOMMEDRAFT_101010 [STE50]/FOMMEDRAFT_171383 [STE50]; FOMMEDRAFT_84695 [PBS2]
FOMMEDRAFT_26993 [CDC42] -> FOMMEDRAFT_120318 [CLA4]/FOMMEDRAFT_80323 [CLA4]
FOMMEDRAFT_26993 [CDC42] --- FOMMEDRAFT_101010 [STE50]/FOMMEDRAFT_171383 [STE50]
FOMMEDRAFT_120318 [CLA4]/FOMMEDRAFT_80323 [CLA4] -> FOMMEDRAFT_157522 [STE11] (phosphorylation)
FOMMEDRAFT_157522 [STE11] -> FOMMEDRAFT_84695 [PBS2] (phosphorylation)
FOMMEDRAFT_84695 [PBS2] -> FOMMEDRAFT_96137 [P38] (phosphorylation)
FOMMEDRAFT_96137 [P38] -| FOMMEDRAFT_141951 [SKO1]; FOMMEDRAFT_131412 [PRMT5] (phosphorylation)
FOMMEDRAFT_141951 [SKO1] -> the complex of FOMMEDRAFT_19703 [SSN6] + FOMMEDRAFT_114372 [TUP1]
FOMMEDRAFT_131412 [PRMT5] -| FOMMEDRAFT_20109 [SWE1]
FOMMEDRAFT_20109 [SWE1] -| the complex of FOMMEDRAFT_170797 [CDC28] + FOMMEDRAFT_138869 [CLB2]/FOMMEDRAFT_75761 [CLB2] (phosphorylation)
FOMMEDRAFT_97790 [YPD1] -| FOMMEDRAFT_141652 [SSK1] (phosphorylation)
FOMMEDRAFT_141652 [SSK1] -> FOMMEDRAFT_28004 [SSK2] (phosphorylation)
FOMMEDRAFT_28004 [SSK2] -> FOMMEDRAFT_84695 [PBS2] (phosphorylation)
FOMMEDRAFT_84249 [PTC1] -| FOMMEDRAFT_96137 [P38] (dephosphorylation)
FOMMEDRAFT_28158 [PTP2_3] -| FOMMEDRAFT_96137 [P38] (dephosphorylation)
FOMMEDRAFT_23494 [SHO1] -> FOMMEDRAFT_20220 [CDC24]
FOMMEDRAFT_26993 [CDC42] -> FOMMEDRAFT_111589 [YWHAE]/FOMMEDRAFT_111670 [YWHAE]
FOMMEDRAFT_101010 [STE50]/FOMMEDRAFT_171383 [STE50] -> FOMMEDRAFT_157522 [STE11]

Genes:
FOMMEDRAFT_38579: fungal pheromone STE3G-protein-coupled receptor [K04627]
FOMMEDRAFT_39273: STE3-like pheromone receptor [K04627]
FOMMEDRAFT_76470: kinase-like protein [K02218; EC 2.7.11.1]
FOMMEDRAFT_87207: kinase-like protein [K02218; EC 2.7.11.1]
FOMMEDRAFT_117411: HECT-domain-containing protein [K10591; EC 2.3.2.26]
FOMMEDRAFT_107454: G-alpha-domain-containing protein [K19860]
FOMMEDRAFT_119871: G-alpha-domain-containing protein [K19860]
FOMMEDRAFT_17049: guanine nucleotide binding protein alpha subunit [K19860]
FOMMEDRAFT_105854: guanine nucleotide binding protein beta subunit 2 [K04536]
FOMMEDRAFT_17939: guanine nucleotide-binding protein subunit gamma [K07973]
FOMMEDRAFT_77604: G-protein gamma subunit [K07973]
FOMMEDRAFT_89180: regulator of G protein signaling [K19838]
FOMMEDRAFT_20220: hypothetical protein [K11236]
FOMMEDRAFT_26993: small GTPase Cdc42 [K04393]
FOMMEDRAFT_84944: RhoGAP-domain-containing protein [K19839]
FOMMEDRAFT_89426: hypothetical protein [K11237]
FOMMEDRAFT_120318: Pkinase-domain-containing protein [K19833; EC 2.7.11.1]
FOMMEDRAFT_80323: kinase-like protein [K19833; EC 2.7.11.1]
FOMMEDRAFT_87486: hypothetical protein [K11238]
FOMMEDRAFT_157522: Pkinase-domain-containing protein [K11228; EC 2.7.11.25]
FOMMEDRAFT_101010: hypothetical protein [K19841]
FOMMEDRAFT_171383: hypothetical protein [K19841]
FOMMEDRAFT_24125: Pkinase-domain-containing protein [K11226; EC 2.7.12.2]
FOMMEDRAFT_155293: CMGC/MAPK protein kinase [K04371; EC 2.7.11.24]
FOMMEDRAFT_23812: Pkinase-domain-containing protein [K04371; EC 2.7.11.24]
FOMMEDRAFT_23813: mitogen-activated protein kinase [K04371; EC 2.7.11.24]
FOMMEDRAFT_28158: hypothetical protein [K19806; EC 3.1.3.48]
FOMMEDRAFT_146129: hypothetical protein [K11240; EC 3.1.3.48]
FOMMEDRAFT_105229: STE-domain-containing protein [K11215]
FOMMEDRAFT_97316: SRF-TF-domain-containing protein [K12412]
FOMMEDRAFT_170797: Pkinase-domain-containing protein [K04563; EC 2.7.11.22]
FOMMEDRAFT_17102: hypothetical protein [K19842]
FOMMEDRAFT_71746: CNH-domain-containing protein [K19842]
FOMMEDRAFT_73879: Dbl domain-containing protein [K19842]
FOMMEDRAFT_134792: hypothetical protein [K00888; EC 2.7.1.67]
FOMMEDRAFT_98391: SAICAR synthase-like protein [K00889; EC 2.7.1.68]
FOMMEDRAFT_96248: small GTPase-binding protein [K04513]
FOMMEDRAFT_118141: hypothetical protein [K19844]
FOMMEDRAFT_117921: Rho GTPase activation protein [K19845]
FOMMEDRAFT_171362: hypothetical protein [K02677; EC 2.7.11.13]
FOMMEDRAFT_123385: kinase-like protein [K06276; EC 2.7.11.1]
FOMMEDRAFT_86379: Pkinase-domain-containing protein [K08294; EC 2.7.12.2]
FOMMEDRAFT_138038: hypothetical protein [K19846]
FOMMEDRAFT_164780: kinase-like protein [K04464; EC 2.7.11.24]
FOMMEDRAFT_79513: 1,3-beta-glucan synthase [K00706; EC 2.4.1.34]
FOMMEDRAFT_86578: glucan synthase [K00706; EC 2.4.1.34]
FOMMEDRAFT_24985: hypothetical protein [K15174]
FOMMEDRAFT_145381: hypothetical protein [K02555; EC 3.1.3.48]
FOMMEDRAFT_138869: hypothetical protein [K23469]
FOMMEDRAFT_75761: hypothetical protein [K23469]
FOMMEDRAFT_23494: hypothetical protein [K11246]
FOMMEDRAFT_97790: histidine-phosphotransfer domain, HPT domain-containing protein [K11232]
FOMMEDRAFT_141652: hypothetical protein [K11233]
FOMMEDRAFT_28004: hypothetical protein [K11230; EC 2.7.11.25]
FOMMEDRAFT_84695: kinase-like protein [K11227; EC 2.7.12.2]
FOMMEDRAFT_96137: mitogen-activated protein kinase [K04441; EC 2.7.11.24]
FOMMEDRAFT_84249: protein serine/threonine phosphatase 2C [K19704; EC 3.1.3.16]
FOMMEDRAFT_167553: catalase-domain-containing protein [K03781; EC 1.11.1.6]
FOMMEDRAFT_74816: catalase [K03781; EC 1.11.1.6]
FOMMEDRAFT_141951: hypothetical protein [K09051]
FOMMEDRAFT_19703: hypothetical protein [K06665]
FOMMEDRAFT_114372: WD40 repeat-like protein [K06666]
FOMMEDRAFT_131412: PRMT5-domain-containing protein [K02516; EC 2.1.1.320]
FOMMEDRAFT_20109: hypothetical protein [K03114; EC 2.7.11.1]
FOMMEDRAFT_111589: 14-3-3 protein [K06630]
FOMMEDRAFT_111670: 14-3-3 protein [K06630]
